Organism: Eucalyptus grandis
Source: MapMan bin assignment (PLAZA 5.0)

Regulatory protein (1):
LOC104434739

MapMan bin: External stimuli response > multi-stress
Identifier: 26.12
Parent bin: External stimuli response
Child terms with annotated genes: External stimuli response > multi-stress > regulatory protein (TSPO) (1)
